Acinetobacter baumannii Ab4977
==============================

Carbohydrate-active enzymes of this genome, by CAZy family (locus or protein name [GenBank protein]).
Taxonomy ID: 470
Lineage: cellular organisms; Bacteria; Pseudomonadati; Pseudomonadota; Gammaproteobacteria; Moraxellales; Moraxellaceae; Acinetobacter; Acinetobacter calcoaceticus/baumannii complex
Glycoside Hydrolases (GH) in 19 proteins; GlycosylTransferases (GT) in 22 proteins; Carbohydrate Esterases (CE) in 4 proteins; Carbohydrate-Binding Modules (CBM) in 5 proteins

GH3
  CTZ20_16605 [ATU50402.1]
GH23
  CTZ20_02340 [ATU47797.1]
  CTZ20_04010 [ATU48088.1]
  CTZ20_04030 [ATU48091.1]
  CTZ20_13295 [ATU49809.1]
  CTZ20_18160 [ATU50685.1]
  CTZ20_04890 [ATU48252.1]
GH23+CBM50+CBM50+CBM50+CBM50+CBM50+CBM50+CBM50+CBM50
  CTZ20_12770 [ATU49708.1]
GH24
  CTZ20_13255 [ATU49801.1]
GH25
  CTZ20_18115 [ATU50676.1]
GH103
  CTZ20_05900 (MltB) [ATU48435.1]
  CTZ20_19090 [ATU50845.1]
GH108
  CTZ20_12895 [ATU50984.1]
  CTZ20_04945 [ATU48263.1]
  CTZ20_12125 [ATU49593.1]
  CTZ20_07605 [ATU48748.1]
GHnc
  CTZ20_04475 [ATU48177.1]
  CTZ20_05895 [ATU48434.1]
GT2
  CTZ20_16505 [ATU50383.1]
  CTZ20_06350 [ATU48517.1]
  CTZ20_04185 [ATU48121.1]
  CTZ20_02730 [ATU47862.1]
  CTZ20_05015 [ATU48275.1]
  CTZ20_14010 (PgaC) [ATU49939.1]
  CTZ20_06675 (PgaC) [ATU48577.1]
GT4
  CTZ20_02735 [ATU47863.1]
  CTZ20_18770 [ATU50791.1]
  CTZ20_16915 [ATU50460.1]
  CTZ20_18790 [ATU50795.1]
  CTZ20_16595 [ATU50400.1]
GT19
  CTZ20_09830 [ATU49160.1]
GT20
  CTZ20_15215 (fragment) [ATU51004.1]
GT25
  CTZ20_02745 [ATU47865.1]
GT28
  CTZ20_00735 (MurG) [ATU47506.1]
GT30
  CTZ20_00855 [ATU47530.1]
GT51
  CTZ20_13760 (MtgA) [ATU49894.1]
  CTZ20_06075 (MrcB) [ATU48468.1]
  CTZ20_01480 [ATU50879.1]
GT119
  CTZ20_05905 [ATU48436.1]
  CTZ20_17845 (FtsW) [ATU50625.1]
CE4
  CTZ20_00665 [ATU47492.1]
  CTZ20_06670 (PgaB) [ATU48576.1]
CE4+GH153
  CTZ20_14015 (PgaB) [ATU49940.1]
CE11
  CTZ20_00765 [ATU47512.1]
CBM50
  CTZ20_15130 [ATU50140.1]
  CTZ20_00600 [ATU47480.1]
  CTZ20_05300 [ATU48332.1]
  CTZ20_18230 [ATU50693.1]